Spermidine biosynthesis in Pseudomonas cavernae

Class: Amine and polyamine biosynthesis. Proteins placed by automatic annotation (unreviewed entries).

Sub-pathway: spermidine from putrescine
Step 1 of 1: spermidine synthase (EC 2.5.1.16). Genes: speE (D3880_13270, A0A385Z1Z0)
  S-adenosyl 3-(methylsulfanyl)propylamine + putrescine = S-methyl-5'-thioadenosine + spermidine + H(+) [RHEA:12721]
